Pathway: Efferocytosis - Vibrio campbellii ATCC BAA-1116
KEGG pathway vca04148
Organism: Vibrio campbellii ATCC BAA-1116 (Prokaryotes > Bacteria > other Gammaproteobacteria > Vibrio)
Projected from a reference pathway through KEGG orthologs, so not all of it need apply to this organism.
Class: Cellular Processes > Transport and catabolism

## Genes
- M892_26935: ornithine decarboxylase [K01581; EC 4.1.1.17]
- M892_08470: ubiquinol-cytochrome [K00411; EC 7.1.1.8]
